MapMan bin: External stimuli response > light > UV-B light > photoreceptor (UVR8)
Species: Brachypodium distachyon
Database: MapMan bin assignment (PLAZA 5.0)
Identifier: 26.1.3.1
Parent bin: External stimuli response > light > UV-B light

Genes assigned to this bin (2):
- LOC100838406 (ultraviolet-B receptor UVR8)
- LOC100838746 (ultraviolet-B receptor UVR8)
